Phenylalanine metabolism - Alteromonas stellipolaris R10SW13
KEGG pathway aaw00360
Organism: Alteromonas stellipolaris R10SW13 (Prokaryotes > Bacteria > other Gammaproteobacteria > Alteromonas)
Projected from a reference pathway through KEGG orthologs, so not all of it need apply to this organism.
Class: Metabolism > Amino acid metabolism

## Reactions
trans-Cinnamate => cis-3-(3-Carboxyethenyl)-3,5-cyclohexadiene-1,2-diol. trans-Cinnamate + Oxygen + NADH + H+ <=> cis-3-(3-Carboxyethenyl)-3,5-cyclohexadiene-1,2-diol + NAD+ (R06783, EC 1.14.12.19). Catalysed by 3-phenylpropionate/trans-cinnamate dioxygenase ferredoxin reductase component: AVL56_03010.
4-Hydroxy-2-oxopentanoate => Acetaldehyde. Acetaldehyde + Pyruvate <=> 4-Hydroxy-2-oxopentanoate (R00750, EC 4.1.3.39). Catalysed by 4-hydroxy 2-oxovalerate aldolase: AVL56_17320.
Phenylpropanoate => cis-3-(Carboxy-ethyl)-3,5-cyclo-hexadiene-1,2-diol. Phenylpropanoate + Oxygen + NADH + H+ <=> cis-3-(Carboxy-ethyl)-3,5-cyclo-hexadiene-1,2-diol + NAD+ (R06782, EC 1.14.12.19). Catalysed by 3-phenylpropionate/trans-cinnamate dioxygenase ferredoxin reductase component: AVL56_03010.
Phenylpyruvate <=> L-Phenylalanine. L-Phenylalanine + 2-Oxoglutarate <=> Phenylpyruvate + L-Glutamate (R00694, EC 2.6.1.1, 2.6.1.9). Catalysed by aspartate aminotransferase: AVL56_06050; histidinol-phosphate aminotransferase: AVL56_11730, AVL56_12900, AVL56_16505.
Phenylpyruvate => 2-Hydroxyphenylacetate. Phenylpyruvate + Oxygen <=> 2-Hydroxyphenylacetate + CO2 (R01372, EC 1.13.11.27). Catalysed by 4-hydroxyphenylpyruvate dioxygenase: AVL56_07695.
D-Phenylalanine <=> Phenylpyruvate. D-Phenylalanine + 2-Oxoglutarate <=> Phenylpyruvate + D-Glutamate (R01582, EC 2.6.1.21). Catalysed by D-alanine transaminase: AVL56_06165.
2-Phenylacetamide => Phenylacetic acid. 2-Phenylacetamide + H2O <=> Phenylacetic acid + Ammonia (R02540, EC 3.5.1.4). Catalysed by amidase: AVL56_07525, AVL56_19035.
L-Phenylalanine => N-Acetyl-L-phenylalanine. Acetyl-CoA + L-Phenylalanine <=> CoA + N-Acetyl-L-phenylalanine (R00693, EC 2.3.1.53). Catalysed by L-phenylalanine/L-methionine N-acetyltransferase: AVL56_11620.
L-Phenylalanine => 2-Phenylacetamide. L-Phenylalanine + Oxygen <=> 2-Phenylacetamide + CO2 (R00698, EC 1.11.1.21). Catalysed by catalase-peroxidase: AVL56_16460, AVL56_16960.
L-Phenylalanine => L-Tyrosine. Tetrahydrobiopterin + L-Phenylalanine + Oxygen <=> Dihydrobiopterin + L-Tyrosine + H2O (R01795, EC 1.14.16.1). Catalysed by phenylalanine-4-hydroxylase: phhA (AVL56_09830).
